Organism: Hordeum vulgare
Source: MapMan bin assignment (PLAZA 5.0)

Genes assigned to this bin (1):
- Horvu_MOREX_1H01G226300

MapMan bin: Protein biosynthesis > translation initiation > Pre-Initiation Complex (PIC) module > eIF2 Met-tRNA binding factor activity > eIF2-GDP recycling complex (eIF2B) > component eIF2B-beta
Identifier: 17.4.1.2.3.2
Parent bin: Protein biosynthesis > translation initiation > Pre-Initiation Complex (PIC) module > eIF2 Met-tRNA binding factor activity > eIF2-GDP recycling complex (eIF2B)
